Reactions with no subsystem in Streptomyces davawensis JCM 4913
Subsystem of EMBL GEMs Streptomyces davawensis JCM 4913, a genome-scale metabolic model of Streptomyces davawensis JCM 4913. It holds 22 reactions and 19 genes.

1. Alcohol dehydrogenase (propanol) (ALCD3), EC 1.1.1.202
   NAD+ + 1-Propanol ⇌ H+ + NADH + Propanal  (cytosol)
   Genes: WP_015656301.1

2. Arsenate reductase (thioredoxin) (ASR2), EC 1.20.4.4
   Arsenate + Reduced thioredoxin → Arsenite + H2O + Oxidized thioredoxin  (cytosol)
   Genes: WP_015659435.1

3. Cysteine lyase (nadph) (CYSLY3)
   L-Cysteine + H+ + NADPH → L-Alanine + Hydrogen sulfide + NADP+  (cytosol)
   Genes: WP_015661358.1

4. Biomass reaction (Growth)
   0.000215957 10-Formyltetrahydrofolate + 0.497466 L-Alanine + 0.000215957 S-Adenosyl-L-methionine + 0.286451 L-Arginine + 0.233442 L-Asparagine + 0.233442 L-Aspartate + 52.4155 ATP + 0.00504062 Calcium + 0.00504062 Chloride + 0.000557809 CoA + 9.68419e-05 Co2+ + 0.129292 CTP + 0.000686609 Cu2+ + 0.0886878 L-Cysteine + 0.0253397 DATP + 0.0261638 DCTP + 0.0261638 DGTP + 0.0253397 DTTP + 0.000215957 FAD + 0.00650293 Fe2+ + 0.00756142 Fe3+ + 0.254849 L-Glutamine + 0.254849 L-Glutamate + 0.59329 Glycine + 0.208303 GTP + 47.0666 H2O + 0.0917461 L-Histidine + 0.281354 L-Isoleucine + 0.189029 Potassium + 0.436303 L-Leucine + 0.332324 L-Lysine + 0.148832 L-Methionine + 0.00840103 Magnesium + 0.000215957 5,10-Methylenetetrahydrofolate + 0.000669178 Mn2+ + 9.68419e-05 Menaquinol 8 + 0.00177318 NAD+ + 0.000432883 NADP+ + 0.179414 L-Phenylalanine + 0.214074 L-Proline + 0.000215957 Pyridoxal 5'-phosphate + 0.000215957 Riboflavin + 0.208977 L-Serine + 0.004201 Sulfate + 0.000215957 5,6,7,8-Tetrahydrofolate + 0.000215957 Thiamine diphosphate + 0.245675 L-Threonine + 0.0550478 L-Tryptophan + 0.133541 L-Tyrosine + 0.0968419 Undecaprenyl-diphospho-N-acetylmuramoyl-(N-acetylglucosamine)-L-ala-D-glu-meso-2,6-diaminopimeloyl-D-ala-D-ala + 0.139553 UTP + 0.409798 L-Valine + 0.000330231 Zinc → 52.2462 ADP + 52.2462 H+ + 52.242 Phosphate + 0.749462 Diphosphate  (cytosol)

5. 3 hydroxyacyl CoA dehydratase  3 hydroxydodecanoyl CoA (ECOAH5_2)
   (S)-3-Hydroxydodecanoyl-CoA ⇌ H2O + Trans Dodec 2 enoyl CoA  (cytosol)
   Genes: WP_015658223.1 or WP_015661400.1

6. NAD(P)H-flavin oxidoreductase (FLDO), EC 1.5.1.39
   Reduced FMN + NADP+ → FMN + H+ + NADPH  (cytosol)
   Genes: WP_015655971.1

7. 3 hydroxyacyl CoA dehydrogenase  acetoacetyl CoA (HACD1_2)
   Acetoacetyl-CoA + H+ + NADH ⇌ NAD+ + S 3 Hydroxybutyryl CoA  (cytosol)
   Genes: WP_015657792.1

8. 3 hydroxyacyl CoA dehydratase  3 hydroxybutanoyl CoA (ECOAH1_2)
   S 3 Hydroxybutyryl CoA ⇌ Crotonoyl-CoA + H2O  (cytosol)
   Genes: WP_015658223.1 or WP_015661400.1

9. HOPNTAL3, EC 4.1.3.39
   4-Hydroxy-2-oxopentanoate → Acetaldehyde + Pyruvate  (cytosol)
   Genes: WP_015656163.1

10. Acetohydroxy acid isomeroreductase (KARA1i), EC 1.1.1.86
   (S)-2-Acetolactate + H+ + NADPH → (R)-2,3-Dihydroxy-3-methylbutanoate + NADP+  (cytosol)
   Genes: WP_015657652.1

11. 3-ketoacyl-CoA thiolase (KAT2), EC 2.3.1.9
   3-Oxohexanoyl-CoA + CoA → Acetyl-CoA + Butanoyl-CoA  (cytosol)
   Genes: WP_015657167.1 or WP_015661147.1

12. Hydroxymethylglutaryl CoA synthase (ir) (HMGCOASi), EC 2.3.3.10
   Acetoacetyl-CoA + Acetyl-CoA + H2O → CoA + H+ + Hydroxymethylglutaryl CoA  (cytosol)
   Genes: WP_015662660.1

13. Hydroxymethylglutaryl CoA reductase (ir) (HMGCOARi), EC 1.1.1.34
   2 H+ + 2 NADPH + Hydroxymethylglutaryl CoA → CoA + 2 NADP+ + R Mevalonate  (cytosol)
   Genes: WP_041822262.1

14. 3-ketoacyl-CoA thiolase (KAT3), EC 2.3.1.9
   3-Oxooctanoyl-CoA + CoA → Acetyl-CoA + Hexanoyl-CoA (n-C6:0CoA)  (cytosol)
   Genes: WP_015657167.1 or WP_015661147.1

15. 3-ketoacyl-CoA thiolase (KAT4), EC 2.3.1.9
   3-Oxodecanoyl-CoA + CoA → Acetyl-CoA + Octanoyl-CoA (n-C8:0CoA)  (cytosol)
   Genes: WP_015657167.1 or WP_015661147.1

16. 3-ketoacyl-CoA thiolase (KAT5), EC 2.3.1.9
   3-Oxododecanoyl-CoA + CoA → Acetyl-CoA + Decanoyl-CoA (n-C10:0CoA)  (cytosol)
   Genes: WP_015657167.1 or WP_015661147.1

17. 3-ketoacyl-CoA thiolase (KAT6), EC 2.3.1.9
   3-Oxotetradecanoyl-CoA + CoA → Acetyl-CoA + Dodecanoyl-CoA (n-C12:0CoA)  (cytosol)
   Genes: WP_015657167.1 or WP_015661147.1

18. 3-ketoacyl-CoA thiolase (KAT7), EC 2.3.1.9
   3-Oxohexadecanoyl-CoA + CoA → Acetyl-CoA + Tetradecanoyl-CoA (n-C14:0CoA)  (cytosol)
   Genes: WP_015657167.1 or WP_015661147.1

19. Nicotinate phosphoribosyltransferase (NCTPPRT)
   Nicotinate D-ribonucleotide + Diphosphate ⇌ H+ + Nicotinate + 5-Phospho-alpha-D-ribose 1-diphosphate  (cytosol)
   Genes: WP_015660089.1

20. NADH oxidase (NOX), EC 1.6.3.3
   H+ + NADH + O2 → Hydrogen peroxide + NAD+  (cytosol)
   Genes: WP_015656536.1 and WP_041819699.1

21. Phosphoglycerate mutase (PGM_1), EC 5.4.2.12
   3-Phospho-D-glycerate ⇌ D-Glycerate 2-phosphate  (cytosol)
   Genes: WP_015657410.1 or WP_015660372.1

22. PPGKr, EC 3.1.3.9
   D-Glucose 6-phosphate + H2O → D-Glucose + Phosphate  (cytosol)
   Genes: WP_015658097.1